Organism: Corynebacterium variabile. Proteins placed by automatic annotation (unreviewed entries).

Member: assimilatory sulfite reductase (ferredoxin) (EC 1.8.7.1). Genes: CVAR292_00252 (A0A0X8XUK1)
  hydrogen sulfide + 6 oxidized [2Fe-2S]-[ferredoxin] + 3 H2O = sulfite + 6 reduced [2Fe-2S]-[ferredoxin] + 7 H(+) [RHEA:23132]

Pathway: nitrate reduction (assimilation) (nitrogen metabolism) in Corynebacterium variabile.
